Reactions with no subsystem in endosymbiont TC1 of Trimyema compressum
Subsystem of EMBL GEMs endosymbiont TC1 of Trimyema compressum, a genome-scale metabolic model of endosymbiont TC1 of Trimyema compressum. It holds 11 reactions and 6 genes.

1. Cystathionine b synthase
   L-Homocysteine + L-Serine -> H2O + L Cystathionine  (cytosol)

2. Cystathionine g lyase
   H2O + L Cystathionine -> 2-Oxobutanoate + L-Cysteine + Ammonium  (cytosol)
   Genes: WP_088370391.1

3. Cysteine lyase (nadph)
   L-Cysteine + H+ + NADPH -> L-Alanine + Hydrogen sulfide + NADP+  (cytosol)
   Genes: WP_088369763.1

4. Biomass reaction
   0.000215957 10-Formyltetrahydrofolate + 0.497466 L-Alanine + 0.000215957 S-Adenosyl-L-methionine + 0.286451 L-Arginine + 0.233442 L-Asparagine + 0.233442 L-Aspartate + 52.4155 ATP + 0.00504062 Calcium + 0.00504062 Chloride + 0.000557809 CoA + 9.68419e-05 Co2+ + 0.129292 CTP + 0.000686609 Cu2+ + 0.0886878 L-Cysteine + 0.0253397 DATP + 0.0261638 DCTP + 0.0261638 DGTP + 0.0253397 DTTP + 0.000215957 FAD + 0.00650293 Fe2+ + 0.00756142 Fe3+ + 0.254849 L-Glutamine + 0.254849 L-Glutamate + 0.59329 Glycine + 0.208303 GTP + 47.0666 H2O + 0.0917461 L-Histidine + 0.281354 L-Isoleucine + 0.189029 Potassium + 0.436303 L-Leucine + 0.332324 L-Lysine + 0.148832 L-Methionine + 0.00840103 Magnesium + 0.000215957 5,10-Methylenetetrahydrofolate + 0.000669178 Mn2+ + 9.68419e-05 Menaquinol 8 + 0.00177318 NAD+ + 0.000432883 NADP+ + 0.179414 L-Phenylalanine + 0.214074 L-Proline + 0.000215957 Pyridoxal 5'-phosphate + 0.000215957 Riboflavin + 0.208977 L-Serine + 0.004201 Sulfate + 0.000215957 5,6,7,8-Tetrahydrofolate + 0.000215957 Thiamine diphosphate + 0.245675 L-Threonine + 0.0550478 L-Tryptophan + 0.133541 L-Tyrosine + 0.0968419 Undecaprenyl-diphospho-N-acetylmuramoyl-(N-acetylglucosamine)-L-ala-D-glu-meso-2,6-diaminopimeloyl-D-ala-D-ala + 0.139553 UTP + 0.409798 L-Valine + 0.000330231 Zinc -> 52.2462 ADP + 52.2462 H+ + 52.242 Phosphate + 0.749462 Diphosphate  (cytosol)

5. SCYSSL
   2 Reduced glutathione + S-Sulfo-L-cysteine <-> L-Cysteine + Oxidized glutathione + H+ + Sulfite  (cytosol)

6. IMP cyclohydrolase, EC 3.5.4.10
   5-Formamido-1-(5-phospho-D-ribosyl)imidazole-4-carboxamide -> H2O + IMP  (cytosol)
   Genes: WP_088369817.1

7. Acetohydroxy acid isomeroreductase, EC 1.1.1.86
   (S)-2-Acetolactate + H+ + NADPH -> (R)-2,3-Dihydroxy-3-methylbutanoate + NADP+  (cytosol)

8. NADH peroxidase, EC 1.11.1.1
   H+ + Hydrogen peroxide + NADH -> 2 H2O + NAD+  (cytosol)

9. Acetaldehyde:ferredoxin oxidoreductase
   Acetaldehyde + H2O + Ferredoxin (oxidized form 4:2) -> Acetate + 3 H+ + Ferredoxin (reduced form 4:2)  (cytosol)
   Genes: WP_088369269.1

10. Ferredoxin : nadp reductase
   H+ + NADH + 2 NADP+ + Ferredoxin (reduced form 4:2) -> NAD+ + 2 NADPH + Ferredoxin (oxidized form 4:2)  (cytosol)
   Genes: WP_088369958.1

11. Pyruvate synthase
   CoA + Pyruvate + Ferredoxin (oxidized form 4:2) <-> Acetyl-CoA + CO2 + H+ + Ferredoxin (reduced form 4:2)  (cytosol)
   Genes: WP_088370337.1

Genes: WP_088369269.1, WP_088369763.1, WP_088370391.1, WP_088369958.1, WP_088369817.1, WP_088370337.1